beta-Alanine metabolism in Lacrimispora celerecrescens
Subsystem of [Clostridium]_celerecrescens_strain_152B_SEED_model (LuisSoares/MMinte), a genome-scale metabolic model of Lacrimispora celerecrescens. It holds 7 reactions and 14 genes.
The model file names no subsystems; reactions are grouped by the subsystem or pathway that their identifiers have in BiGG, VMH, KEGG or MetaCyc, so a group may be only a fragment of its pathway.

- NAD + CoA + 3-Oxopropanoate ⇌ NADH + CO2 + Acetyl-CoA in the cytosol_0. 3 Oxopropanoate NAD oxidoreductase decarboxylating CoA acetylating (EC 1.2.1.18, 1.2.1.27), encoded by fig|29354.3.peg.4071 or RefSeq.29354.3.JPME01000029.CDS.70795.72306.fwd.
- H2O + N-Acetyl-beta-alanine ⇌ Acetate + beta-Alanine in the cytosol_0. N-Acetyl-beta-alanine amidohydrolase (EC 3.5.1.21), encoded by RefSeq.29354.3.JPME01000015.CDS.82985.84190.fwd or fig|29354.3.peg.4685 or fig|29354.3.peg.4686 or fig|29354.3.peg.2603 or fig|29354.3.peg.1316.
- NADH + 2 H+ + beta-Alanine ⇌ H2O + NAD + 3-Aminopropanal in the cytosol_0. 3 aminopropanal NAD oxidoreductase (EC 1.2.1.-, 1.2.1.19, 1.2.1.3), encoded by RefSeq.29354.3.JPME01000015.CDS.93620.95041.fwd or RefSeq.29354.3.JPME01000018.CDS.95149.96636.rev.
- 3-Aminopropanal + H2O2 + NH3 → 1,3-Propanediamine + H2O + O2 in the cytosol_0. primary amine oxidase (EC 1.4.3.21, 1.4.3.22, 1.4.3.6), encoded by unknown gene.
- Pantoate + beta-Alanine + ATP → 2 H+ + PPi + PAN + AMP in the cytosol_0. Pantoate beta alanine ligase AMP forming (EC 6.3.2.1), encoded by unknown gene.
- beta-Alanyl-CoA ⇌ NH3 + Acrylyl-CoA in the cytosol_0. beta alanyl CoA ammonia lyase acryloyl CoA forming (EC 4.3.1.6), encoded by fig|29354.3.peg.2274 or RefSeq.29354.3.JPME01000013.CDS.139271.140644.rev.
- L-Aspartate + H+ → CO2 + beta-Alanine in the cytosol_0. L aspartate 1 carboxy lyase beta alanine forming (EC 4.1.1.11, 4.1.1.15), encoded by RefSeq.29354.3.JPME01000006.CDS.2921.4393.fwd or fig|29354.3.peg.2867 or fig|29354.3.peg.744.

Genes: fig|29354.3.peg.4071, RefSeq.29354.3.JPME01000029.CDS.70795.72306.fwd, RefSeq.29354.3.JPME01000015.CDS.82985.84190.fwd, fig|29354.3.peg.4685, fig|29354.3.peg.4686, fig|29354.3.peg.2603, fig|29354.3.peg.1316, fig|29354.3.peg.2274, RefSeq.29354.3.JPME01000013.CDS.139271.140644.rev, RefSeq.29354.3.JPME01000006.CDS.2921.4393.fwd, fig|29354.3.peg.2867, fig|29354.3.peg.744, RefSeq.29354.3.JPME01000015.CDS.93620.95041.fwd, RefSeq.29354.3.JPME01000018.CDS.95149.96636.rev